EMBL GEMs Halomonas smyrnensis AAD6: Pyruvate metabolism
Organism: Halomonas smyrnensis AAD6
7 reactions and 9 genes.
The model file names no subsystems; reactions are grouped by the subsystem or pathway that their identifiers have in BiGG, VMH, KEGG or MetaCyc, so a group may be only a fragment of its pathway.

reaction | equation | compartment | EC | gene rule | PMID
Acetyl-CoA synthetase | Acetate + ATP + Coenzyme A → Acetyl-CoA + AMP + Diphosphate | cytosol | 6.2.1.1 | WP_016853633.1 or WP_016854848.1 | -
Acetaldehyde dehydrogenase (acetylating) | Acetaldehyde + Coenzyme A + Nicotinamide adenine dinucleotide ⇌ Acetyl-CoA + H+ + Nicotinamide adenine dinucleotide - reduced | cytosol | 1.2.1.10 | WP_016855404.1 | -
Aldose reductase (acetol) | Acetol + H+ + Nicotinamide adenine dinucleotide phosphate - reduced → (S)-Propane-1,2-diol + Nicotinamide adenine dinucleotide phosphate | cytosol | - | WP_016855404.1 | -
D-Lactaldehyde NAD+ oxidoreductase (glutathione-formylating) | Reduced glutathione + D-Lactaldehyde + Nicotinamide adenine dinucleotide ⇌ H+ + (R)-S-Lactoylglutathione + Nicotinamide adenine dinucleotide - reduced | cytosol | - | WP_016853723.1 | -
Oxaloacetate decarboxylase | H+ + Oxaloacetate → CO2 + Pyruvate | cytosol | 4.1.1.3 | WP_026068526.1 or (WP_016853513.1 and WP_016853514.1 and WP_026068249.1) | -
Alcohol dehydrogenase  reverse rxn  acetaldehyde   ethanol | Acetaldehyde + H+ + Nicotinamide adenine dinucleotide - reduced → Ethanol + Nicotinamide adenine dinucleotide | cytosol | 1.1.1.71 | WP_016853857.1 or WP_016855404.1 | -
Alcohol dehydrogenase (ethanol) | Ethanol + Nicotinamide adenine dinucleotide ⇌ Acetaldehyde + H+ + Nicotinamide adenine dinucleotide - reduced | cytosol | 1.1.1.71 | WP_016853723.1 or WP_016853857.1 or WP_016855404.1 | -